Glyoxylate and dicarboxylate metabolism in Succinatimonas hippei YIT 12066
Subsystem of AGORA2 Succinatimonas hippei YIT 12066, a genome-scale metabolic model of Succinatimonas hippei YIT 12066, version 2.01. It holds 8 reactions and 4 genes.

reaction | equation | compartment | EC | gene rule | PMID
HPYRI: hydroxypyruvate isomerase | 3-hydroxypyruvate <-> 2-Hydroxy-3-oxopropanoate | cytosol | 5.3.1.22 | 762983.3.peg.1638 | -
TRSAR: tartronate semialdehyde reductase irreversible | 2-Hydroxy-3-oxopropanoate + H+ + NADH -> D-glycerate + NAD+ | cytosol | - | 762983.3.peg.1833 | -
TRSARry: tartronate semialdehyde reductase, NADP | 2-Hydroxy-3-oxopropanoate + H+ + NADPH <-> D-glycerate + NADP+ | cytosol | 1.1.1.60 | 762983.3.peg.1833 | -
PGLYCP: Phosphoglycolate Phosphatase | 2-phosphonatoglycolate(3-) + H2O -> glycolate + phosphate | cytosol | 3.1.3.18 | 762983.3.peg.60 | -
GLYCTO1: Glycolate oxidase | glycolate + O2 -> glyoxylate + Hydrogen peroxide | cytosol | 1.1.3.15 | 762983.3.peg.1772 | -
GLYCTO2: Glycolate oxidase | glycolate + Ubiquinone-8 -> glyoxylate + Ubiquinol-8 | cytosol | 1.1.3.15 | 762983.3.peg.1772 | -
GLYCTO3: Glycolate oxidase | glycolate + Menaquinone 8 -> glyoxylate + Menaquinol 8 | cytosol | 1.1.3.15 | 762983.3.peg.1772 | -
GLYCTO4: Glycolate oxidase | 2-Demethylmenaquinone 8 + glycolate -> 2-Demethylmenaquinol 8 + glyoxylate | cytosol | 1.1.3.15 | 762983.3.peg.1772 | -